TRNA-queuosine biosynthesis in Agrobacterium deltaense NCPPB 1641

Class: tRNA modification. Proteins placed by automatic annotation (unreviewed entries).

Member: preQ1 synthase (EC 1.7.1.13). Genes: queF (AGR7A_Cc100028, A0A1S7TIR3)
  7-aminomethyl-7-carbaguanine + 2 NADP(+) = 7-cyano-7-carbaguanine + 2 NADPH + 3 H(+) [RHEA:13409]
Member: tRNA-guanosine(34) preQ1 transglycosylase (EC 2.4.2.29). Genes: tgt (AGR7A_Cc160034, A0A1S7TKE0)
  7-aminomethyl-7-carbaguanine + guanosine(34) in tRNA = 7-aminomethyl-7-carbaguanosine(34) in tRNA + guanine [RHEA:24104]
Member: S-adenosylmethionine:tRNA ribosyltransferase-isomerase (EC 2.4.99.17). Genes: queA (AGR7A_Cc160033, A0A1S7TKI3)
  7-aminomethyl-7-carbaguanosine(34) in tRNA + S-adenosyl-L-methionine = epoxyqueuosine(34) in tRNA + adenine + L-methionine + 2 H(+) [RHEA:32155]
